Organism: Arabidopsis thaliana
Source: MapMan bin assignment (Mercator4 X4, Ensembl Plants 39)

Genes assigned to this bin (4):
- SLAH1 (SLAC1 homologue 1)
- SLAH2 (SLAC1 homologue 2)
- SLAH3 (SLAC1 homologue 3)
- SLAH4 (SLAC1 homologue 4)

MapMan bin: Solute transport > channels > SLAC anion channel
Identifier: 24.3.10
Parent bin: Solute transport > channels
